AMP biosynthesis via de novo pathway in Pseudoalteromonas porphyrae

Class: Purine metabolism. Proteins placed by automatic annotation (unreviewed entries).

Sub-pathway: AMP from IMP
Step 1 of 2: adenylosuccinate synthase (EC 6.3.4.4). Genes: purA (ADS77_02840, A0A0N0M1H3), purA (ADS77_10205, A0A0N1EPE2)
  IMP + L-aspartate + GTP = N(6)-(1,2-dicarboxyethyl)-AMP + GDP + phosphate + 2 H(+) [RHEA:15753]
Step 2 of 2: adenylosuccinate lyase (EC 4.3.2.2). Genes: ADS77_04160 (A0A0N0M1A9)
  (2S)-2-[5-amino-1-(5-phospho-beta-D-ribosyl)imidazole-4-carboxamido]succinate = 5-amino-1-(5-phospho-beta-D-ribosyl)imidazole-4-carboxamide + fumarate [RHEA:23920]
  N(6)-(1,2-dicarboxyethyl)-AMP = fumarate + AMP [RHEA:16853]
